Protoporphyrin-IX biosynthesis in Genlisea aurea

Class: Porphyrin-containing compound metabolism. Proteins placed by automatic annotation (unreviewed entries).

Sub-pathway: 5-aminolevulinate from L-glutamyl-tRNA(Glu)
Step 1 of 2: glutamyl-tRNA reductase (EC 1.2.1.70). Genes: M569_10006 (S8CJD5), M569_14656 (S8DBM9)
  (S)-4-amino-5-oxopentanoate + tRNA(Glu) + NADP(+) = L-glutamyl-tRNA(Glu) + NADPH + H(+) [RHEA:12344]
Step 2 of 2: glutamate-1-semialdehyde 2,1-aminomutase (EC 5.4.3.8). Genes: M569_07220 (S8CLD8)
  (S)-4-amino-5-oxopentanoate = 5-aminolevulinate [RHEA:14265]

Sub-pathway: coproporphyrinogen-III from 5-aminolevulinate
Step 1 of 4: porphobilinogen synthase (EC 4.2.1.24). Genes: M569_00761 (S8D974)
  2 5-aminolevulinate = porphobilinogen + 2 H2O + H(+) [RHEA:24064]
Step 3 of 4: uroporphyrinogen-III synthase (EC 4.2.1.75). Genes: M569_06329 (S8CNZ5)
  hydroxymethylbilane = uroporphyrinogen III + H2O [RHEA:18965]
Step 4 of 4: uroporphyrinogen decarboxylase (EC 4.1.1.37). Genes: M569_10156 (S8CCI6), M569_03299 (S8CVN9)
  uroporphyrinogen III + 4 H(+) = coproporphyrinogen III + 4 CO2 [RHEA:19865]

Sub-pathway: protoporphyrinogen-IX from coproporphyrinogen-III (O2 route)
Step 1 of 1: coproporphyrinogen oxidase (EC 1.3.3.3). Genes: M569_00524 (S8D3C5)
  coproporphyrinogen III + O2 + 2 H(+) = protoporphyrinogen IX + 2 CO2 + 2 H2O [RHEA:18257]

Sub-pathway: protoporphyrin-IX from protoporphyrinogen-IX
Step 1 of 1: protoporphyrinogen oxidase (EC 1.3.3.4). Genes: M569_11559 (S8CFA0), M569_12628 (S8DH59)
  protoporphyrinogen IX + 3 O2 = protoporphyrin IX + 3 H2O2 [RHEA:25576]

Not placed at a step:
Other members. Genes: M569_11740 (S8CEV6), M569_03949 (S8CVG8)
